Organism: Gulosibacter macacae. Proteins placed by automatic annotation (unreviewed entries).

Member: pyridoxal 5'-phosphate synthase (glutamine hydrolyzing) (EC 4.3.3.6). Genes: pdxS (EG850_05780, A0A3P3W3B0)
  aldehydo-D-ribose 5-phosphate + D-glyceraldehyde 3-phosphate + L-glutamine = pyridoxal 5'-phosphate + L-glutamate + phosphate + 3 H2O + H(+) [RHEA:31507]
Member: pyridoxal 5'-phosphate synthase (glutamine hydrolyzing) (EC 4.3.3.6); glutaminase (EC 3.5.1.2). Genes: pdxT (EG850_05775, A0A3P3W3D8)
  aldehydo-D-ribose 5-phosphate + D-glyceraldehyde 3-phosphate + L-glutamine = pyridoxal 5'-phosphate + L-glutamate + phosphate + 3 H2O + H(+) [RHEA:31507]
  L-glutamine + H2O = L-glutamate + NH4(+) [RHEA:15889]

Pathway: pyridoxal 5'-phosphate biosynthesis (cofactor biosynthesis) in Gulosibacter macacae.
